L-arginine degradation via ADI pathway in Modestobacter italicus

Class: Amino-acid degradation. Proteins placed by automatic annotation (unreviewed entries).

Sub-pathway: carbamoyl phosphate from L-arginine
Step 1 of 2: arginine deiminase (EC 3.5.3.6). Genes: arcA (MODMU_0259, I4EQQ8)
  L-arginine + H2O = L-citrulline + NH4(+) [RHEA:19597]
